Organism: Lotus japonicus
Source: MapMan bin assignment (PLAZA 5.0)

Genes assigned to this bin (1):
- Lj6g0012005

MapMan bin: Protein homeostasis > protein quality control > smallHsp holdase chaperone activities > class-C-V protein
Identifier: 19.1.8.5
Parent bin: Protein homeostasis > protein quality control > smallHsp holdase chaperone activities
